# Methylotuvimicrobium sp. KM1

Carbohydrate-active enzymes of this genome, by CAZy family (locus or protein name [GenBank protein]).
Taxonomy ID: 3377707
Lineage: cellular organisms; Bacteria; Pseudomonadati; Pseudomonadota; Gammaproteobacteria; Methylococcales; Methylococcaceae; Methylotuvimicrobium; unclassified Methylotuvimicrobium
Glycoside Hydrolases (GH) in 36 proteins; GlycosylTransferases (GT) in 56 proteins; Polysaccharide Lyases (PL) in 2 proteins; Carbohydrate Esterases (CE) in 2 proteins; Carbohydrate-Binding Modules (CBM) in 10 proteins

GH3 (1): ACINK7_02745 (NagZ) [XKE29643.1]
GH13 (7): ACINK7_02835 [XKE31240.1]; ACINK7_19375 [XKE28534.1]; ACINK7_12205 [XKE27173.1]; ACINK7_12415 (TreY) [XKE27215.1]; ACINK7_04845 (TreS) [XKE30045.1]; ACINK7_05720 [XKE30215.1]; ACINK7_08780 (fragment) [XKE30800.1]
GH23 (5): ACINK7_10795 [XKE31183.1]; ACINK7_03825 (MltF) [XKE29849.1]; ACINK7_14935 [XKE27695.1]; ACINK7_07920 [XKE30634.1]; ACINK7_13240 [XKE27368.1]
GH23+CBM50+CBM50+CBM50 (1): ACINK7_15530 [XKE27811.1]
GH57 (4): ACINK7_02810 [XKE29656.1]; ACINK7_03625 [XKE29811.1]; ACINK7_13405 [XKE27399.1]; ACINK7_02825 [XKE29659.1]
GH73 (1): ACINK7_03970 (FlgJ) [XKE29877.1]
GH77 (1): ACINK7_02815 (MalQ) [XKE29657.1]
GH103 (2): ACINK7_03810 (MltB) [XKE29846.1]; ACINK7_18645 (MltB) [XKE28394.1]
GH119 (1): ACINK7_20305 [XKE28708.1]
GHnc (7): ACINK7_00270 [XKE29180.1]; ACINK7_12210 [XKE27174.1]; ACINK7_06200 [XKE30305.1]; ACINK7_16175 [XKE27926.1]; ACINK7_22580 [XKE31418.1]; ACINK7_11140 [XKE26969.1]; ACINK7_17290 [XKE28135.1]
GT1 (1): ACINK7_21520 [XKE28939.1]
GT2 (17): ACINK7_09755 [XKE30983.1]; ACINK7_15780 [XKE27855.1]; ACINK7_13705 [XKE27459.1]; ACINK7_13580 [XKE27434.1]; ACINK7_13685 [XKE27455.1]; ACINK7_17965 [XKE28267.1]; ACINK7_00405 [XKE29207.1]; ACINK7_15310 (PgaC) [XKE27767.1]; ACINK7_09720 [XKE30976.1]; ACINK7_03215 [XKE29731.1]; ACINK7_21585 [XKE28951.1]; ACINK7_09760 (fragment) [XKE30984.1]; ACINK7_09725 [XKE30977.1]; ACINK7_09765 (fragment) [XKE30985.1]; ACINK7_13695 [XKE27457.1]; ACINK7_20795 [XKE28798.1]; ACINK7_18100 [XKE28294.1]
GT4 (18): ACINK7_11385 [XKE27016.1]; ACINK7_00415 (fragment) [XKE29209.1]; ACINK7_18095 [XKE28293.1]; ACINK7_17925 [XKE28259.1]; ACINK7_18740 [XKE28412.1]; ACINK7_15720 (fragment) [XKE27844.1]; ACINK7_09740 [XKE30980.1]; ACINK7_13605 [XKE27439.1]; ACINK7_04565 [XKE29993.1]; ACINK7_13450 [XKE27408.1]; ACINK7_13550 [XKE27428.1]; ACINK7_00445 [XKE29214.1]; ACINK7_17970 [XKE28268.1]; ACINK7_15745 (fragment) [XKE27848.1]; ACINK7_19390 [XKE31322.1]; ACINK7_15770 [XKE27853.1]; ACINK7_13555 [XKE27429.1]; ACINK7_15670 (fragment) [XKE27836.1]
GT5 (2): ACINK7_02795 (GlgA) [XKE29653.1]; ACINK7_02830 (GlgA) [XKE29660.1]
GT19 (1): ACINK7_05760 (LpxB) [XKE30223.1]
GT26 (2): ACINK7_15760 [XKE27851.1]; ACINK7_09685 [XKE30969.1]
GT28 (1): ACINK7_20465 (MurG) [XKE28738.1]
GT30 (1): ACINK7_05160 (WaaA) [XKE30108.1]
GT35 (3): ACINK7_04175 (fragment) [XKE29918.1]; ACINK7_22320 (GlgP) [XKE29097.1]; ACINK7_02505 [XKE31238.1]
GT51 (3): ACINK7_07590 (MrcB) [XKE30571.1]; ACINK7_17910 [XKE28256.1]; ACINK7_13130 (MtgA) [XKE27347.1]
GT81 (1): ACINK7_16515 [XKE27991.1]
GT119 (2): ACINK7_18640 (RodA) [XKE28393.1]; ACINK7_20470 (FtsW) [XKE28739.1]
GTnc (4): ACINK7_03620 [XKE29810.1]; ACINK7_09715 [XKE30975.1]; ACINK7_00410 [XKE29208.1]; ACINK7_07990 [XKE30647.1]
PLnc (2): ACINK7_01035 [XKE29322.1]; ACINK7_15765 [XKE27852.1]
CE4+GH153 (1): ACINK7_15305 (PgaB) (fragment) [XKE27766.1]
CE11 (1): ACINK7_20430 (LpxC) [XKE28731.1]
CBM26+GH13 (1): ACINK7_11810 [XKE27097.1]
CBM48+GH13 (3): ACINK7_12410 (TreZ) [XKE27214.1]; ACINK7_16475 (GlgX) [XKE27983.1]; ACINK7_02800 (GlgB) [XKE29654.1]
CBM50 (4): ACINK7_03355 [XKE29759.1]; ACINK7_11660 [XKE27070.1]; ACINK7_09500 (LysM) [XKE30937.1]; ACINK7_11565 [XKE27051.1]
CBMnc+GH13 (1): ACINK7_02840 (GlgB) [XKE29661.1]